Pentose phosphate pathway in Bacteroides salanitronis DSM 18170
Subsystem of AGORA2 Bacteroides salanitronis DSM 18170, a genome-scale metabolic model of Bacteroides salanitronis DSM 18170, version 2.01. It holds 14 reactions and 13 genes.

reaction | equation | compartment | EC | gene rule | PMID
Deoxyribokinase | ATP + 2-deoxy-D-ribose → 2-deoxy-D-ribose 5-phosphate(2-) + ADP + proton | cytosol | 2.7.1.15 | BACSA_RS04010 | -
2-Deoxy-D-ribose-5-phosphate acetaldehyde-lyase | 2-deoxy-D-ribose 5-phosphate(2-) ⇌ Acetaldehyde + Glyceraldehyde 3-phosphate | cytosol | 4.1.2.4 | BACSA_RS12045 | -
2-dehydro-3-deoxy-D-gluconate-6-phosphate | 2-Dehydro-3-deoxy-D-gluconate 6-phosphate ⇌ Glyceraldehyde 3-phosphate + Pyruvate | cytosol | 4.1.2.14 | BACSA_RS17960 and BACSA_RS17960 | -
Transketolase | alpha-D-Ribose 5-phosphate + D-xylulose 5-phosphate(2-) ⇌ Glyceraldehyde 3-phosphate + Sedoheptulose 7-phosphate | cytosol | 2.2.1.1 | BACSA_RS04595 | -
Transketolase | D-Erythrose 4-phosphate + D-xylulose 5-phosphate(2-) ⇌ D-Fructose 6-phosphate + Glyceraldehyde 3-phosphate | cytosol | 2.2.1.1 | BACSA_RS04595 | -
ATPSedoheptulose 7-phosphate 1-phosphotransferase | ATP + Sedoheptulose 7-phosphate → ADP + proton + Sedoheptulose 1,7-bisphosphate | cytosol | 2.7.1.11 | BACSA_RS16615 or BACSA_RS11860 or BACSA_RS16845 | -
Sedoheptulose 1,7-bisphosphate D-glyceraldehyde-3-phosphate-lyase | Sedoheptulose 1,7-bisphosphate ⇌ Dihydroxyacetone phosphate + D-Erythrose 4-phosphate | cytosol | 4.1.2.13 | BACSA_RS09420 | -
Ribokinase | ATP + D-ribose → ADP + proton + alpha-D-Ribose 5-phosphate | cytosol | 2.7.1.15 | BACSA_RS04010 | -
Phosphoribosylpyrophosphate Synthetase | ATP + alpha-D-Ribose 5-phosphate ⇌ AMP + proton + 5-Phospho-alpha-D-ribose 1-diphosphate | cytosol | 2.7.6.1 | BACSA_RS18150 | -
Ribose-5-Phosphate Isomerase | alpha-D-Ribose 5-phosphate ⇌ D-ribulose 5-phosphate(2-) | cytosol | 5.3.1.6 | BACSA_RS04600 | -
Ribulose 5-Phosphate 3-Epimerase | D-ribulose 5-phosphate(2-) ⇌ D-xylulose 5-phosphate(2-) | cytosol | 5.1.3.1 | BACSA_RS01555 | -
D-Ribulokinase | ATP + D-ribulose → ADP + proton + D-ribulose 5-phosphate(2-) | cytosol | 2.7.1.47 | BACSA_RS03630 | -
L-ribulokinase (L-ribulose) | ATP + L-Ribulose → ADP + proton + L-Ribulose 5-phosphate | cytosol | 2.7.1.16 | BACSA_RS03630 | -
Xylulokinase | ATP + D-xylulose → ADP + proton + D-xylulose 5-phosphate(2-) | cytosol | 2.7.1.17 | BACSA_RS15075 | -

Genes: BACSA_RS04010, BACSA_RS12045, BACSA_RS17960, BACSA_RS09420, BACSA_RS16615, BACSA_RS11860, BACSA_RS16845, BACSA_RS18150, BACSA_RS03630, BACSA_RS01555, BACSA_RS04600, BACSA_RS04595, BACSA_RS15075